ER to Golgi Anterograde Transport

Organism: Drosophila melanogaster
Source: Reactome R-DME-199977; GO: endoplasmic reticulum to Golgi vesicle-mediated transport (GO:0006888)

Inferred computationally, by protein orthology, from the curated human pathway; names of forms and residue numbers follow that pathway's proteins.

PMID: 11252894

Parent pathway: Membrane Trafficking; Transport to the Golgi and subsequent modification
Contains the pathways:
- COPII-mediated vesicle transport
- Cargo concentration in the ER
- COPI-mediated anterograde transport

Participating genes (sub-pathways included) (102): Acp76A, Ank, Arf1, Arf4, ArfGAP1, ArfGAP3, Arp1, Arp10, Bet1, Bet3, Bet5, CG17883, CG5510, CG9067, CG9095, CG9175, CG9536, CHOp24, Cog1, Cog2, Cog3, Cog4, Cog6, Cog7, Cog8, DCTN2-p50, DCTN3-p24, DCTN4-p62, DCTN5-p25, DCTN6-p27, Dhc64C, Dlic, Dred, GM130, GluRIB, Gos28, Grasp65, Hasp, KdelR, Membrin, Mp, Nsf2, PAPLA1, Rab1, RabX6, SIDL, Sar1, Sdic1, Sdic2, Sdic3, Sdic4, SdicC, Sec13, Sec23, Sec24AB, Sec24CD, Sec31, Slh, Spn28B, Spn28Da, Spn28Db, Spn28F, Spn38F, Spn42Dd, Spn42De, Spn43Aa, Spn43Ab, Spn43Ad, Spn53F, Syx17, Syx5, Tango1, Trs20, Trs23, Trs31, Trs33, Ykt6, alpha-Spec, alphaCOP, alphaSnap, bai, beta'COP, beta-Spec, betaCOP, brun, cni, ctp, deltaCOP, eca, epsilonCOP, ergic53, fws, gammaCOP, gammaSnap1, garz, hig, kst, p115, p24-1, p24-2, sw, zetaCOP